A KEGG organism pathway
Organism: Citrobacter amalonaticus Y19 (Prokaryotes > Bacteria > Enterobacteria > Citrobacter)
The steps and any description are KEGG's general ones. This genome's genes are matched to them by orthology.

Reactions
* trans-3-Chloro-2-propene-1-ol => trans-3-Chloroallyl aldehyde. trans-3-Chloro-2-propene-1-ol + NAD+ <=> trans-3-Chloroallyl aldehyde + NADH + H+ (R05233, EC 1.1.1.1). Catalysed by alcohol dehydrogenase: F384_21185; S-(hydroxymethyl)glutathione dehydrogenase / alcohol dehydrogenase: F384_07555; acetaldehyde dehydrogenase / alcohol dehydrogenase: F384_08180; alcohol dehydrogenase, propanol-preferring: adhP (F384_04835), adhP (F384_09945); alcohol dehydrogenase: F384_19420.
* cis-3-Chloro-2-propene-1-ol => cis-3-Chloroallyl aldehyde. cis-3-Chloro-2-propene-1-ol + NAD+ <=> cis-3-Chloroallyl aldehyde + NADH + H+ (R05234, EC 1.1.1.1). Catalysed by alcohol dehydrogenase: F384_21185; S-(hydroxymethyl)glutathione dehydrogenase / alcohol dehydrogenase: F384_07555; acetaldehyde dehydrogenase / alcohol dehydrogenase: F384_08180; alcohol dehydrogenase, propanol-preferring: adhP; alcohol dehydrogenase: F384_19420.

The pathway described above: Chloroalkane and chloroalkene degradation - Citrobacter amalonaticus Y19
KEGG pathway cama00625
Class: Metabolism > Xenobiotics biodegradation and metabolism
